# Tp7g34440 targets

Organism: Thellungiella parvula
Source: PlantRegMap
Method: promoter motif matches that lie in conserved elements or pass the FunTFBS conservation filter

Targets with a functional binding site (FunTFBS) (60):
Tp1g00810, Tp1g02130, Tp1g02850, Tp1g02860, Tp1g06920, Tp1g12080, Tp1g12210, Tp1g16900, Tp1g21190, Tp1g23930, Tp1g25280, Tp1g27210, Tp1g28770, Tp1g39780, Tp2g09530, Tp2g18400, Tp2g26050, Tp2g26860, Tp2g27120, Tp3g04970, Tp3g05730, Tp3g06970, Tp3g14210, Tp3g23150, Tp3g29270,
Tp3g30920, Tp4g11320, Tp4g20170, Tp4g20350, Tp4g20460, Tp4g20990, Tp4g26820, Tp5g02340, Tp5g02810, Tp5g03670, Tp5g08670, Tp5g08890, Tp5g14540, Tp5g22240, Tp5g22310, Tp5g27300, Tp5g28360, Tp5g31530, Tp5g34050, Tp5g34140, Tp5g35360, Tp6g05480, Tp6g14510, Tp6g27370, Tp6g35120,
Tp6g36090, Tp7g10090, Tp7g15040, Tp7g16390, Tp7g17210, Tp7g21780, Tp7g25450, Tp7g27310, Tp7g33360, Tp7g36090

Targets with a motif in a conserved element (151):
Tp4g08120, Tp5g23200, Tp6g35640, Tp3g15990, Tp7g17520, Tp3g19300, Tp2g18170, Tp5g10770, Tp5g17880, Tp3g01450, Tp6g38760, Tp7g00530, Tp6g40220, Tp5g19570, Tp1g06380, Tp7g16600, Tp1g14440, Tp4g28820, Tp7g20350, Tp3g21220, Tp1g10040, Tp7g21930, Tp6g28460, Tp6g39570, Tp5g00350,
Tp1g31260, Tp6g05530, Tp6g40010, Tp7g26630, Tp1g35100, Tp7g19070, Tp3g02040, Tp3g30680, Tp4g21210, Tp2g27940, Tp6g03980, Tp4g22470, Tp7g34440, Tp4g16920, Tp1g15360, Tp1g09160, Tp6g17080, Tp4g12120, Tp1g10050, Tp6g24340, Tp3g22040, Tp4g29170, Tp4g12280, Tp3g16420, Tp6g34850,
Tp2g29880, Tp6g17010, Tp1g15710, Tp7g35120, Tp4g18870, Tp3g33320, Tp5g24460, Tp4g25430, Tp5g00330, Tp5g27980, Tp5g00360, Tp5g09280, Tp7g14640, Tp1g17490, Tp7g14670, Tp5g15230, Tp1g11950, Tp4g24690, Tp5g04660, Tp1g16960, Tp3g10520, Tp1g15350, Tp6g28020, Tp4g14790, Tp6g35560,
Tp7g14660, Tp5g08660, Tp1g13440, Tp1g00590, Tp5g17200, Tp4g19530, Tp3g30670, Tp7g09540, Tp4g26040, Tp3g14390, Tp2g26470, Tp3g14110, Tp1g40270, Tp5g27990, Tp3g12250, Tp2g24610, Tp3g14270, Tp3g12860, Tp2g00930, Tp6g03810, Tp3g33490, Tp6g28500, Tp6g19030, Tp5g03430, Tp3g04330,
Tp3g14500, Tp5g13620, Tp3g18740, Tp5g34700, Tp1g37520, Tp6g40470, Tp7g12780, Tp1g41730, Tp5g22540, Tp3g15470, Tp5g30210, Tp1g26530, Tp1g14990, Tp4g15690, Tp4g19870, Tp3g16160, Tp5g32670, Tp7g34880, Tp2g19610, Tp6g30620, Tp3g01620, Tp1g33660, Tp6g38480, Tp2g25030, Tp1g24180,
Tp5g27160, Tp6g15430, Tp1g20650, Tp1g14080, Tp1g28600, Tp1g02070, Tp1g12120, Tp5g24120, Tp1g03850, Tp3g00560, Tp3g20440, Tp1g18380, Tp4g27980, Tp4g12290, Tp1g32600, Tp5g00820, Tp4g29280, Tp7g22060, Tp3g01300, Tp6g01900, Tp1g17050, Tp5g01270, Tp3g22200, Tp3g33480, Tp3g13190,
Tp1g39480
